Biotin biosynthesis in Acinetobacter tjernbergiae DSM 14971 = CIP 107465

Class: Cofactor biosynthesis. Proteins placed by automatic annotation (unreviewed entries).

Sub-pathway: 7,8-diaminononanoate from 8-amino-7-oxononanoate (SAM route)
Step 1 of 1: adenosylmethionine--8-amino-7-oxononanoate transaminase (EC 2.6.1.62). Genes: bioA (F990_02218, V2V2A8)
  (8S)-8-amino-7-oxononanoate + S-adenosyl-L-methionine = S-adenosyl-4-methylsulfanyl-2-oxobutanoate + (7R,8S)-7,8-diammoniononanoate [RHEA:16861]

Sub-pathway: biotin from 7,8-diaminononanoate
Step 1 of 2: dethiobiotin synthase (EC 6.3.3.3). Genes: bioD (F990_02215, V2UYF2)
  (7R,8S)-7,8-diammoniononanoate + CO2 + ATP = (4R,5S)-dethiobiotin + ADP + phosphate + 3 H(+) [RHEA:15805]
  (7R,8S)-8-amino-7-(carboxyamino)nonanoate + ATP = (4R,5S)-dethiobiotin + ADP + phosphate + H(+) [RHEA:63684]
Step 2 of 2: biotin synthase (EC 2.8.1.6). Genes: bioB (F990_03041, V2UZF4)
  (4R,5S)-dethiobiotin + (sulfur carrier)-SH + 2 reduced [2Fe-2S]-[ferredoxin] + 2 S-adenosyl-L-methionine = (sulfur carrier)-H + biotin + 2 5'-deoxyadenosine + 2 L-methionine + 2 oxidized [2Fe-2S]-[ferredoxin] [RHEA:22060]

Not placed at a step:
Member: malonyl-[acyl-carrier protein] O-methyltransferase (EC 2.1.1.197). Genes: bioC (F990_02216, V2UJZ0)
  malonyl-[ACP] + S-adenosyl-L-methionine = malonyl-[ACP] methyl ester + S-adenosyl-L-homocysteine [RHEA:17105]
